Strigolactone-mediated axillary bud dormancy and suppression of tillering

Organism: Brassica juncea
Source: Plant Reactome R-BJU-9924511; GO: gravitropism (GO:0009630)

Inferred computationally, by protein orthology, from the curated rice pathway; names of forms and residue numbers follow that pathway's proteins.

Part of: Shoot gravitropism: development, growth, and architecture of shoot in response to gravity

Steps (the source gives no order; links and order are inferred where one step's product is used by another):

Step 1: HOX12/OsGT1 transcription in seedling
Outputs: Homologues of HOX12/ OsGT1
Location: nucleoplasm
Where:
  Homologues of HOX12/ OsGT1 = any of HOX12/ OsGT1 (BjuA03g04200S), HOX12/ OsGT1 (BjuA07g14750S), HOX12/ OsGT1 (BjuA09g60460S), HOX12/ OsGT1 (BjuB03g47490S), HOX12/ OsGT1 (BjuA02g00240S), HOX12/ OsGT1 (BjuB06g43530S), HOX12/ OsGT1 (BjuA09g62460S), HOX12/ OsGT1 (BjuB04g53790S), HOX12/ OsGT1 (BjuA07g01770S)
Leads to: step 2

Step 2: Positive regulation of ABA biosynthesis enzyme NCED1
Outputs: Homologues of NCED1
Location: plastid
Activators (+): Homologues of HOX12/ OsGT1 [nucleoplasm]
Where:
  Homologues of NCED1 = any of NCED1 (BjuA08g12120S), NCED1 (BjuB03g39910S), NCED1 (BjuA01g34710S), NCED1 (BjuB05g48290S)

Step 3: Transcription of DWARF 14 (D14)
Outputs: Homologues of DWARF14 (D14)
Location: nucleoplasm
Where:
  Homologues of DWARF14 (D14) = any of BjuA01g01450S, BjuUnng13120S, BjuB07g50500S, BjuA05g38810S

Step 4: Expression of DWARF3
Outputs: Homologues of DWARF3 (D3)
Location: nucleoplasm
Where:
  Homologues of DWARF3 (D3) = any of BjuB01g47850S, BjuA04g26910S, BjuB06g55760S
Leads on, in another pathway, to: DWARF3 (D3) [nucleoplasm]->D53/D3 complex [nucleoplasm] (in Strigolactone signaling)

Participating genes (20): BjuA01g01450S, BjuA01g34710S, BjuA02g00240S, BjuA03g04200S, BjuA04g26910S, BjuA05g38810S, BjuA07g01770S, BjuA07g14750S, BjuA08g12120S, BjuA09g60460S, BjuA09g62460S, BjuB01g47850S, BjuB03g39910S, BjuB03g47490S, BjuB04g53790S, BjuB05g48290S, BjuB06g43530S, BjuB06g55760S, BjuB07g50500S, BjuUnng13120S